p53 signaling pathway - Oenanthe melanoleuca (Eastern black-eared wheatear)
KEGG pathway oma04115
Organism: Oenanthe melanoleuca (Eastern black-eared wheatear) (Eukaryotes > Animals > Birds > Passeriformes)
Genes are placed on KEGG's reference pathway by orthology. The organism may not use every step.
Class: Cellular Processes > Cell growth and death

Interactions and regulation (reference wiring, genes placed by orthology)
  CDKN1A inhibits the complex of CDK6 + CCND1/CCND2/CCND3 and the complex of CDK2 + CCNE2/CCNE1.
  SFN inhibits the complex of CDK1 + CCNB2.
  ATM activates CHEK2 by phosphorylation.
  ATR activates CHEK1 by phosphorylation.
  GADD45A/GADD45G/GADD45B inhibits the complex of CDK1 + CCNB2.
  130261979 [TNFRSF10A_B] acts indirectly on 130255261 [CASP8]/130255263 [CASP8].
  130255261 [CASP8]/130255263 [CASP8] activates CASP3.
  SIVA1 inhibits BCL2L1 and BCL2.
  BCL2 inhibits BAX.
  BCL2L1 inhibits BAX.
  SIAH1 acts indirectly on 130250318 [CYC].
  130250318 [CYC] activates CASP9.
  CASP9 activates CASP3.
  BID acts indirectly on 130250318 [CYC].
  APAF1 activates CASP9.
  IGFBP3 inhibits IGF1.

Genes
  PTEN (130255141): phosphatidylinositol 3,4,5-trisphosphate 3-phosphatase and dual-specificity protein phosphatase PTEN [K01110; EC 3.1.3.16, 3.1.3.48, 3.1.3.67]
  APAF1 (130266186): apoptotic protease-activating factor [K02084]
  CDK1 (130254878): cyclin-dependent kinase 1 [K02087; EC 2.7.11.22, 2.7.11.23]
  CDK6 (130248980): cyclin-dependent kinase 6 [K02091; EC 2.7.11.22]
  BAX (130250076): apoptosis regulator BAX [K02159]
  BCL2 (130249137): apoptosis regulator Bcl-2 [K02161]
  CASP3 (130252292): caspase-3 [K02187; EC 3.4.22.56]
  CDK2 (130265700): cyclin-dependent kinase 2 isoform X1 [K02206; EC 2.7.11.22]
  CHEK1 (130262435): serine/threonine-protein kinase Chk1 [K02216; EC 2.7.11.1]
  130263313: plasminogen activator inhibitor 1 [K03982]
  FAS (130254603): tumor necrosis factor receptor superfamily member 6 [K04390]
  130255261: caspase-8-like [K04398; EC 3.4.22.61]
  130255263: caspase-8-like [K04398; EC 3.4.22.61]
  CASP9 (130261777): caspase-9 [K04399; EC 3.4.22.62]
  GADD45A (130256472): growth arrest and DNA-damage-inducible protein [K04402]
  GADD45G (130265318): growth arrest and DNA-damage-inducible protein [K04402]
  GADD45B (130266627): growth arrest and DNA-damage-inducible protein [K04402]
  CCND1 (130253512): G1/S-specific cyclin-D1 [K04503]
  SIAH1 (130258014): E3 ubiquitin-protein ligase SIAH1 isoform X1 [K04506; EC 2.3.2.27]
  BCL2L1 (130261540): bcl-2-like protein 1 [K04570]
  ADGRB1 (130250200): adhesion G protein-coupled receptor B1 isoform X1 [K04596]
  130261979: tumor necrosis factor receptor superfamily member 10A-like isoform X1 [K04722]
  BID (130262236): BH3 interacting domain death agonist [K04726]
  ATM (130253679): serine-protein kinase ATM isoform X1 [K04728; EC 2.7.11.1]
  IGF1 (130248238): insulin-like growth factor 1 [K05459]
  CD82 (130253698): CD82 antigen [K06509]
  CDKN1A (130263778): cyclin-dependent kinase inhibitor 1A [K06625]
  CCNE2 (130250343): G1/S-specific cyclin-E1 [K06626]
  CCNE1 (130257925): G1/S-specific cyclin-E1 [K06626]
  ATR (130256972): serine/threonine-protein kinase ATR isoform X1 [K06640; EC 2.7.11.1]
  CHEK2 (130259820): serine/threonine-protein kinase Chk2 isoform X1 [K06641; EC 2.7.11.1]
  MDM2 (130248662): E3 ubiquitin-protein ligase Mdm2 isoform X1 [K06643; EC 2.3.2.27]
  SFN (130262232): stratifin [K06644]
  TSC2 (130259507): tuberin isoform X1 [K07207]
  130250318: cytochrome c [K08738]
  RPRM (130255367): reprimo, TP53-dependent G2 arrest mediator candidate [K10128]
  GTSE1 (130265193): G-2 and S-phase expressed protein 1 [K10129]
  PIDD1 (130254062): leucine-rich repeats and death domain-containing protein [K10130]
  PMAIP1 (130264960): phorbol-12-myristate-13-acetate-induced protein 1 [K10131]
  TP53I3 (130266480): quinone oxidoreductase PIG3 [K10133; EC 1.6.5.5]
  EI24 (130262547): etoposide-induced 2.4 mRNA [K10134]
  SHISA5 (130258225): protein shisa-5 [K10135]
  PERP (130251267): TP53 apoptosis effector [K10136]
  130251704: TP53 apoptosis effector [K10136]
  ZMAT3 (130256848): zinc finger, matrin type 3 [K10137]
  IGFBP3 (130249929): insulin-like growth factor-binding protein 3 [K10138]
  SERPINB5 (130249147): serpin B5 [K10139]
  DDB2 (130253742): DNA damage-binding protein 2 isoform X1 [K10140]
  130253046: sestrin 1/3 [K10141]
  SESN3 (130260034): sestrin 1/3 [K10141]
  SESN1 (130266804): sestrin 1/3 [K10141]
  STEAP3 (130255770): metalloreductase STEAP3 [K10142; EC 1.16.1.-]
  COP1 (130256149): E3 ubiquitin-protein ligase COP1 isoform X1 [K10143; EC 2.3.2.27]
  RCHY1 (130252284): RING finger and CHY zinc finger domain-containing protein 1 [K10144; EC 2.3.2.27]
  CCNG1 (130258804): cyclin G1 [K10145]
  CCNG2 (130252255): cyclin G2 [K10146]
  PPM1D (130260948): protein phosphatase 1D [K10147; EC 3.1.3.16]
  TP73 (130261827): tumor protein p73 isoform X1 [K10148]
  CCND2 (130266305): G1/S-specific cyclin-D2 [K10151]
  CCND3 (130263667): G1/S-specific cyclin-D3 [K10152]
  RRM2B (130249967): ribonucleoside-diphosphate reductase subunit M2 B isoform X1 [K10808; EC 1.17.4.1]
  RRM2 (130251703): ribonucleoside-diphosphate reductase subunit M2 [K10808; EC 1.17.4.1]
  THBS1 (130253813): thrombospondin-1 [K16857]
  GORAB (130256346): RAB6-interacting golgin [K19748]
  SESN2 (130262156): sestrin 2 [K20394]
  CCNB2 (130257395): G2/mitotic-specific cyclin-B2 [K21770]
  SIVA1 (130254117): apoptosis regulatory protein Siva [K22744]
  AIFM2 (130254911): apoptosis-inducing factor 2 [K22745]
